A KEGG organism pathway
Organism: Oenanthe melanoleuca (Eastern black-eared wheatear) (Eukaryotes > Animals > Birds > Passeriformes)
Derived from the reference map by orthology, which does not show that the pathway is active here.

Genes
- SSBP1 (130248704): single-stranded DNA-binding protein, mitochondrial [K03111]
- RNASEH1 (130250739): ribonuclease H1 [K03469; EC 3.1.26.4]
- RPA1 (130260771): replication protein A 70 kDa DNA-binding subunit [K07466]
- PCNA (130261899): proliferating cell nuclear antigen [K04802]
- DNA2 (130254786): DNA replication ATP-dependent helicase/nuclease DNA2 [K10742; EC 5.6.2.3, 3.1.-.-]
- FEN1 (130253684): flap endonuclease 1 [K04799; EC 3.1.-.-]
- POLA1 (130256623): DNA polymerase alpha catalytic subunit [K02320; EC 2.7.7.7]
- POLA2 (130262729): DNA polymerase alpha subunit B [K02321]
- PRIM1 (130265711): DNA primase small subunit [K02684; EC 2.7.7.102]
- PRIM2 (130251715): DNA primase large subunit [K02685]
- POLD2 (130261862): DNA polymerase delta subunit 2 isoform X1 [K02328]
- POLD3 (130257388): DNA polymerase delta subunit 3 isoform X1 [K03504]
- POLD4 (130253391): DNA polymerase delta subunit 4 [K03505]
- POLE (130259818): DNA polymerase epsilon catalytic subunit A isoform X1 [K02324; EC 2.7.7.7]
- POLE2 (130253542): DNA polymerase epsilon subunit 2 isoform X1 [K02325; EC 2.7.7.7]
- POLE3 (130260064): DNA polymerase epsilon subunit 3 [K02326; EC 2.7.7.7]
- POLE4 (130264373): DNA polymerase epsilon subunit 4 [K03506; EC 2.7.7.7]
- MCM2 (130258458): DNA replication licensing factor MCM2 [K02540; EC 5.6.2.3]
- MCM3 (130251635): DNA replication licensing factor MCM3 [K02541; EC 5.6.2.3]
- MCM4 (130266870): DNA replication licensing factor MCM4 [K02212; EC 5.6.2.3]
- MCM5 (130248430): DNA replication licensing factor MCM5 [K02209; EC 5.6.2.3]
- MCM6 (130255734): DNA replication licensing factor MCM6 [K02542; EC 5.6.2.3]
- RPA2 (130262212): replication protein A 32 kDa subunit [K10739]
- RPA3 (130250404): replication protein A 14 kDa subunit [K10740]
- RFC1 (130252038): replication factor C subunit 1 isoform X1 [K10754]
- RFC2 (130261003): replication factor C subunit 2 [K10755]
- RFC4 (130257010): replication factor C subunit 4 [K10755]
- RFC3 (130259372): replication factor C subunit 3 [K10756]
- RFC5 (130259776): replication factor C subunit 5 isoform X1 [K10756]
- RNASEH2B (130256435): ribonuclease H2 subunit B isoform X1 [K10744]

This pathway is DNA replication - Oenanthe melanoleuca (Eastern black-eared wheatear).
KEGG pathway oma03030
Class: Genetic Information Processing > Replication and repair

A complex network of interacting proteins and enzymes is required for DNA replication. Generally, DNA replication follows a multistep enzymatic pathway. At the DNA replication fork, a DNA helicase (DnaB or MCM complex) precedes the DNA synthetic machinery and unwinds the duplex parental DNA in cooperation with the SSB or RPA. On the leading strand, replication occurs continuously in a 5 to 3 direction, whereas on the lagging strand, DNA replication occurs discontinuously by synthesis and joining of short Okazaki fragments. In prokaryotes, the leading strand replication apparatus consists of a DNA polymerase (pol III core), a sliding clamp (beta), and a clamp loader (gamma delta complex). The DNA primase (DnaG) is needed to form RNA primers. Normally, during replication of the lagging-strand DNA template, an RNA primer is removed either by an RNase H or by the 5 to 3 exonuclease activity of DNA pol I, and the DNA ligase joins the Okazaki fragments. In eukaryotes, three DNA polymerases (alpha, delta, and epsilon) have been identified. DNA primase forms a permanent complex with DNA polymerase alpha. PCNA and RFC function as a clamp and a clamp loader. FEN 1 and RNase H1 remove the RNA from the Okazaki fragments and DNA ligase I joins the DNA.
